# Phenylalanine metabolism - Corynebacterium qintianiae
KEGG pathway cqn00360
Organism: Corynebacterium qintianiae (Prokaryotes > Bacteria > Actinomycetota > Corynebacterium)
Projected from a reference pathway through KEGG orthologs, so not all of it need apply to this organism.
Class: Metabolism > Amino acid metabolism

[Reactions]
  (3S)-3-Hydroxyadipyl-CoA => 3-Oxoadipyl-CoA. (3S)-3-Hydroxyadipyl-CoA + NAD+ <=> 3-Oxoadipyl-CoA + NADH + H+ (R06941, EC 1.1.1.157). Catalysed by 3-hydroxybutyryl-CoA dehydrogenase: G7Y29_09685, G7Y29_10505.
  Phenylpyruvate <=> L-Phenylalanine. L-Phenylalanine + 2-Oxoglutarate <=> Phenylpyruvate + L-Glutamate (R00694, EC 2.6.1.9). Catalysed by histidinol-phosphate aminotransferase: G7Y29_07080, G7Y29_00500.
